Organism: Oryza sativa ssp. japonica
Source: MapMan bin assignment (PLAZA 5.0)

Genes assigned to this bin (3):
- LOC4324671 (small ribosomal subunit protein eS24z)
- LOC4328797 (small ribosomal subunit protein eS24z)
- LOC4341282 (small ribosomal subunit protein eS24z)

MapMan bin: Protein biosynthesis > ribosome biogenesis > small ribosomal subunit (SSU) > SSU proteome > component RPS24
Identifier: 17.1.3.1.25
Parent bin: Protein biosynthesis > ribosome biogenesis > small ribosomal subunit (SSU) > SSU proteome
